Protein glycosylation in Actinoplanes teichomyceticus

Class: Protein modification. Proteins placed by automatic annotation (unreviewed entries).

Other members. Genes: FHX34_101847 (A0A561WPT2)
